Organism: Copsychus sechellarum. Proteins placed by automatic annotation (unreviewed entries).

Sub-pathway: L-methionine from L-homocysteine (MetH route)
Step 1 of 1: methionine synthase (EC 2.1.1.13). Genes: Mtr_0 (COPSEC_R10822, A0A851UX03)
  (6S)-5-methyl-5,6,7,8-tetrahydrofolate + L-homocysteine = (6S)-5,6,7,8-tetrahydrofolate + L-methionine [RHEA:11172]

Not placed at a step:
Other members. Genes: Bhmt (COPSEC_R13171, A0A851VY28)

Pathway: L-methionine biosynthesis via de novo pathway (amino-acid biosynthesis) in Copsychus sechellarum.
